Predicted complex FAM86C1P-ZBTB39
Organism: Homo sapiens
Complex Portal accession: CPX-23974

Components:
- ZBTB39 (Zinc finger and BTB domain-containing protein 39, UniProt O15060)
- FAM86C1P (Putative protein FAM86C1P, UniProt Q9NVL1)

hu.MAP: huMAP3_03413.1
Evidence: machine learning method evidence used in automatic assertion (ECO:0008004)